Sphingolipid metabolism in Xenopus laevis

Class: Lipid metabolism. Proteins placed by automatic annotation (unreviewed entries).

Member: sphingomyelin phosphodiesterase (EC 3.1.4.12). Genes: smpd3.L (Q498F7)
  a sphingomyelin + H2O = phosphocholine + an N-acylsphing-4-enine + H(+) [RHEA:19253]
  an N-(acyl)-sphingosylphosphocholine + H2O = an N-acyl-sphingoid base + phosphocholine + H(+) [RHEA:45300]
  1-O-octadecyl-sn-glycero-3-phosphocholine + H2O = 1-O-octadecyl-sn-glycerol + phosphocholine + H(+) [RHEA:39923]
  a sphingosylphosphocholine + H2O = a sphingoid base + phosphocholine + H(+) [RHEA:45296]
  1-hexadecanoyl-sn-glycero-3-phosphocholine + H2O = 1-hexadecanoyl-sn-glycerol + phosphocholine + H(+) [RHEA:41119]
  N-(hexadecanoyl)-sphing-4-enine-1-phosphocholine + H2O = N-hexadecanoylsphing-4-enine + phosphocholine + H(+) [RHEA:45644]
  N-(15Z-tetracosenoyl)sphing-4-enine-1-phosphocholine + H2O = N-(15Z-tetracosenoyl)-sphing-4-enine + phosphocholine + H(+) [RHEA:45320]
  N-(tetracosanoyl)-sphing-4-enine-1-phosphocholine + H2O = N-tetracosanoyl-sphing-4-enine + phosphocholine + H(+) [RHEA:45324]
Member: sphingomyelin phosphodiesterase (EC 3.1.4.12). Genes: smpd3.S (A0A1L8GEM2)
  a sphingomyelin + H2O = phosphocholine + an N-acylsphing-4-enine + H(+) [RHEA:19253]
  an N-(acyl)-sphingosylphosphocholine + H2O = an N-acyl-sphingoid base + phosphocholine + H(+) [RHEA:45300]
  1-hexadecanoyl-sn-glycero-3-phosphocholine + H2O = 1-hexadecanoyl-sn-glycerol + phosphocholine + H(+) [RHEA:41119]
  1-O-octadecyl-sn-glycero-3-phosphocholine + H2O = 1-O-octadecyl-sn-glycerol + phosphocholine + H(+) [RHEA:39923]
  a sphingosylphosphocholine + H2O = a sphingoid base + phosphocholine + H(+) [RHEA:45296]
  N-(hexadecanoyl)-sphing-4-enine-1-phosphocholine + H2O = N-hexadecanoylsphing-4-enine + phosphocholine + H(+) [RHEA:45644]
  N-(tetracosanoyl)-sphing-4-enine-1-phosphocholine + H2O = N-tetracosanoyl-sphing-4-enine + phosphocholine + H(+) [RHEA:45324]
  N-(15Z-tetracosenoyl)sphing-4-enine-1-phosphocholine + H2O = N-(15Z-tetracosenoyl)-sphing-4-enine + phosphocholine + H(+) [RHEA:45320]
Member: sphingomyelin phosphodiesterase (EC 3.1.4.12). Genes: smpd5l.L (A0A1L8I395), smpd5l.S (A0A310UD75)
  a sphingomyelin + H2O = phosphocholine + an N-acylsphing-4-enine + H(+) [RHEA:19253]
  N-(hexadecanoyl)-sphing-4-enine-1-phosphocholine + H2O = N-hexadecanoylsphing-4-enine + phosphocholine + H(+) [RHEA:45644]
Member: ceramidase (EC 3.5.1.23). Genes: acer2.S (Q0IHG0), acer3.S (Q5XGP2), acer3.L (A0A1L8HK02), acer1.L (A0A1L8HWL4), acer2.L (A0A1L8HXS3)
  an N-acylsphing-4-enine + H2O = sphing-4-enine + a fatty acid [RHEA:20856]
  N-(9Z-octadecenoyl)-sphing-4-enine + H2O = sphing-4-enine + (9Z)-octadecenoate [RHEA:41299]
  an N-acylsphinganine + H2O = sphinganine + a fatty acid [RHEA:33551]
Member. Genes: cers5.S (Q5U4L5), cers3.S (Q6GP76), cers3.L (Q7ZYP9), cers5.L (Q8QGA3), LOC108702983 (A0A1L8EP89), cers2.S (A0A1L8F4H2), cers1.L (A0A1L8HXQ6), cers6.L (A0A8J0TXK4), cers1.S (A0A8J0U2B4), cers2.L (A0A8J1LL22), LOC108701361 (A0A8J1LR43)
  sphinganine + octadecanoyl-CoA = N-(octadecanoyl)-sphinganine + CoA + H(+) [RHEA:36547]
Other members. Genes: LOC108718104 (A0A1L8G420), sptssb.L (A0A1L8GAP0), cers3.L (A0A8J0PNK4), cers5.L (A0A8J0PTK6), cers3.S (A0A8J0PWW8), acer3.S (A0A8J0Q033), cers5.S (A0A8J0Q0F7), smpd3.L (A0A8J0Q2P5), acer2.S (A0A8J0Q5J1)
